# Protein modification > phosphorylation > CAMK protein kinase superfamily > protein kinase (CCaMK)

Organism: Davidia involucrata
Source: MapMan bin assignment (PLAZA 5.0)

Genes assigned to this bin (1):
- Dinv02047

Identifier: 18.4.5.8
Parent bin: Protein modification > phosphorylation > CAMK protein kinase superfamily
